Menaquinone biosynthesis in Parafrankia irregularis

Class: Quinol/quinone metabolism. Proteins placed by automatic annotation (unreviewed entries).

Sub-pathway: menaquinol from 1,4-dihydroxy-2-naphthoate
Step 2 of 2: demethylmenaquinone methyltransferase (EC 2.1.1.163). Genes: menG (Ga0074812_102260, A0A0S4QG42)
  a 2-demethylmenaquinol + S-adenosyl-L-methionine = a menaquinol + S-adenosyl-L-homocysteine + H(+) [RHEA:42640]

Not placed at a step:
Member: futalosine hydrolase (EC 3.2.2.26). Genes: mqnB (Ga0074812_11449, A0A0S4QTI0)
  futalosine + H2O = dehypoxanthine futalosine + hypoxanthine [RHEA:25904]
Member: 1,4-dihydroxy-2-naphthoyl-CoA synthase (EC 4.1.3.36). Genes: menB (Ga0074812_1587, A0A0S4R292)
  2-succinylbenzoyl-CoA + H(+) = 1,4-dihydroxy-2-naphthoyl-CoA + H2O [RHEA:26562]
Member: aminodeoxyfutalosine synthase (EC 2.5.1.120). Genes: mqnE (Ga0074812_102243, A0A0S4QFI5)
  3-[(1-carboxyvinyl)-oxy]benzoate + S-adenosyl-L-methionine + H2O = 6-amino-6-deoxyfutalosine + hydrogencarbonate + L-methionine + H(+) [RHEA:33075]
Member: cyclic dehypoxanthinyl futalosine synthase (EC 1.21.98.1). Genes: mqnC (Ga0074812_102258, A0A0S4QHN5)
  dehypoxanthine futalosine + S-adenosyl-L-methionine = cyclic dehypoxanthinylfutalosinate + 5'-deoxyadenosine + L-methionine + H(+) [RHEA:33083]
Member: 5,8-dihydroxy-2-naphthoate synthase (EC 4.1.99.29). Genes: mqnD (Ga0074812_11448, A0A0S4QQ26)
  cyclic dehypoxanthinylfutalosinate = 1,4-dihydroxy-6-naphthoate + dihydroxyacetone [RHEA:33087]
Member: chorismate dehydratase (EC 4.2.1.151). Genes: mqnA (Ga0074812_102246, A0A0S4QFE6)
  chorismate = 3-[(1-carboxyvinyl)-oxy]benzoate + H2O [RHEA:40051]
